# Protein modification > S-glutathionylation > glutaredoxin

Organism: Coffea canephora
Source: MapMan bin assignment (PLAZA 5.0)

Genes assigned to this bin (23):
Cc01_g17520, Cc01_g20370, Cc01_g20380, Cc01_g20390, Cc02_g13990, Cc02_g16090, Cc03_g02180, Cc03_g02190, Cc04_g12190, Cc05_g07810, Cc06_g12910, Cc06_g18980, Cc07_g01940, Cc07_g10270, Cc07_g16150, Cc07_g16160, Cc07_g16170, Cc07_g16180, Cc07_g16190, Cc07_g16200, Cc07_g16210, Cc08_g10800, Cc11_g17350

Identifier: 18.8.1
Parent bin: Protein modification > S-glutathionylation
